Pathway: Acarbose and validamycin biosynthesis - Edwardsiella hoshinae
KEGG pathway eho00525
Organism: Edwardsiella hoshinae (Prokaryotes > Bacteria > Enterobacteria > Edwardsiella)
Derived from the reference map by orthology, which does not show that the pathway is active here.
Only part of this genome's gene assignments is listed here.
Class: Metabolism > Biosynthesis of other secondary metabolites

Reactions
D-Glucose 1-phosphate => dTDP-glucose. dTTP + D-Glucose 1-phosphate <=> Diphosphate + dTDP-glucose (R02328, EC 2.7.7.24). Catalysed by glucose-1-phosphate thymidylyltransferase: A9798_16300.
dTDP-glucose => dTDP-4-oxo-6-deoxy-D-glucose. dTDP-glucose <=> dTDP-4-oxo-6-deoxy-D-glucose + H2O (R06513, EC 4.2.1.46). Catalysed by dTDP-glucose 4,6-dehydratase: A9798_16305.
